# Mycolic acid biosynthesis - Streptomyces halobius
KEGG pathway shau00074
Organism: Streptomyces halobius (Prokaryotes > Bacteria > Actinomycetota > Streptomyces)
Genes are placed on KEGG's reference pathway by orthology. The organism may not use every step.
Only part of this genome's gene assignments is listed here.
Class: Metabolism > Lipid metabolism

Mycolic acids are alpha-alkyl, beta-hydroxy long-chain fatty acids, which are essential components of the cell walls of mycobacteria and related bacteria such as Nocardia and Rhodococcus. The structures of mycolic acids are composed of a meromycolic chain and an alpha-branch. Functional groups and carbon chain lengths vary depending on the genus, species and strain levels of bacteria. Corynebacteria also synthesize mycolic acids, called corynomycolic acids, which are shorter and less modified than mycobacterial mycolic acids. In mycobacteria, the biosynthetic pathway starts with de novo synthesis and elongation of fatty acids by FAS I and FAS II, respectively. FAS II products undergo further elongation, desaturation and modification to produce meromycolic acids, while carboxylation of very-long-chain acyl-CoA further elongated by FAS I yields carboxyacyl-CoA (alpha-branch). Mycolic beta-ketoester formed by condensation of the activated meromycolic chain and the carboxylated acyl chain, upon reduction, leads to the mature mycolate, TMM (trehalose monomycolate). Mycolyltransferase (Ag85) then catalyzes the transfer of a mycolate from TMM to the cell wall arabinogalactan and to other TMMs to form mAGP and TDM (trehalose dimycolate), respectively.

## Reactions
- Acetyl-CoA => Malonyl-CoA. ATP + Acetyl-CoA + HCO3- <=> ADP + Orthophosphate + Malonyl-CoA (R00742, EC 6.4.1.2). Catalysed by acetyl-CoA/propionyl-CoA/long-chain acyl-CoA carboxylase, biotin carboxylase, biotin carboxyl carrier protein: K9S39_17520.
- Malonyl-CoA + Acyl-carrier protein => Malonyl-[acyl-carrier protein]. Malonyl-CoA + Acyl-carrier protein <=> CoA + Malonyl-[acyl-carrier protein] (R01626, EC 2.3.1.39). Catalysed by [acyl-carrier-protein] S-malonyltransferase: K9S39_30190.
- Long-chain trans-2-enoyl-[acyl-carrier protein] => Long-chain acyl-[acyl-carrier protein]. Long-chain acyl-[acyl-carrier protein] + NAD+ <=> Long-chain trans-2-enoyl-[acyl-carrier protein] + NADH + H+ (R13261, EC 1.3.1.118). Catalysed by meromycolic acid enoyl-[acyl-carrier protein] reductase: fabI (K9S39_33860).
- Very-long-chain trans-2-enoyl-[acyl-carrier protein] => Very-long-chain acyl-[acyl-carrier protein]. Very-long-chain acyl-[acyl-carrier protein] + NAD+ <=> Very-long-chain trans-2-enoyl-[acyl-carrier protein] + NADH + H+ (R13265, EC 1.3.1.118). Catalysed by meromycolic acid enoyl-[acyl-carrier protein] reductase: fabI.
- Ultra-long-chain mono-unsaturated trans-2-enoyl-[acyl-carrier protein] => Ultra-long-chain mono-unsaturated acyl-[acyl-carrier protein]. Ultra-long-chain mono-unsaturated acyl-[acyl-carrier protein] + NAD+ <=> Ultra-long-chain mono-unsaturated trans-2-enoyl-[acyl-carrier protein] + NADH + H+ (R13269, EC 1.3.1.118). Catalysed by meromycolic acid enoyl-[acyl-carrier protein] reductase: fabI.
- Ultra-long-chain di-unsaturated trans-2-enoyl-[acyl-carrier protein] => Ultra-long-chain di-unsaturated acyl-[acyl-carrier protein]. Ultra-long-chain di-unsaturated acyl-[acyl-carrier protein] + NAD+ <=> Ultra-long-chain di-unsaturated trans-2-enoyl-[acyl-carrier protein] + NADH + H+ (R13273, EC 1.3.1.118). Catalysed by meromycolic acid enoyl-[acyl-carrier protein] reductase: fabI.
- Very-long-chain acyl-CoA => Very-long-chain alpha-carboxyacyl-CoA. ATP + Very-long-chain acyl-CoA + HCO3- <=> ADP + Orthophosphate + Very-long-chain alpha-carboxyacyl-CoA (R13256, EC 6.4.1.-). Catalysed by acetyl-CoA/propionyl-CoA/long-chain acyl-CoA carboxylase, biotin carboxylase, biotin carboxyl carrier protein: K9S39_17520; propionyl-CoA/long-chain acyl-CoA carboxylase carboxyl transferase subunit: K9S39_17480; acyl-CoA carboxylase epsilon subunit: K9S39_17485.

## Other genes on the map
- K9S39_29130: acyl-ACP desaturase [K03921; EC 1.14.19.2, 1.14.19.11, 1.14.19.26]
